Organism: Pisum sativum
Source: MapMan bin assignment (PLAZA 5.0)

Acetic acid biosynthesis (13):
Psat0s3493g0080, Psat0s3493g0120, Psat1g199560, Psat3g125480, Psat3g125520, Psat4g056840, Psat4g125120, Psat4g126400, Psat5g080800, Psat5g081280, Psat5g081320, Psat5g081400, Psat5g081480

Lactic acid (3):
Psat6g166680, Psat4g070040, Psat4g070120

MapMan bin: Carbohydrate metabolism > fermentation
Identifier: 3.11
Parent bin: Carbohydrate metabolism
Child terms with annotated genes: Carbohydrate metabolism > fermentation > acetic acid biosynthesis (13); Carbohydrate metabolism > fermentation > lactic acid fermentation (3)
